# Citrate cycle (TCA cycle) - Peribacillus butanolivorans
KEGG pathway pbut00020
Organism: Peribacillus butanolivorans (Prokaryotes > Bacteria > Bacilli > Peribacillus)
Projected from a reference pathway through KEGG orthologs, so not all of it need apply to this organism.
Class: Metabolism > Carbohydrate metabolism

The citrate cycle (TCA cycle, Krebs cycle) is an important aerobic pathway for the final steps of the oxidation of carbohydrates and fatty acids. The cycle starts with acetyl-CoA, the activated form of acetate, derived from glycolysis and pyruvate oxidation for carbohydrates and from beta oxidation of fatty acids. The two-carbon acetyl group in acetyl-CoA is transferred to the four-carbon compound of oxaloacetate to form the six-carbon compound of citrate. In a series of reactions two carbons in citrate are oxidized to CO2 and the reaction pathway supplies NADH for use in the oxidative phosphorylation and other metabolic processes. The pathway also supplies important precursor metabolites including 2-oxoglutarate. At the end of the cycle the remaining four-carbon part is transformed back to oxaloacetate. According to the genome sequence data, many organisms seem to lack genes for the full cycle, but contain genes for specific segments.

## Citrate cycle (TCA cycle, Krebs cycle) (module M00009, complete in this genome)
1. Acetyl-CoA + Oxaloacetate <=> Citrate. Citrate + CoA <=> Acetyl-CoA + H2O + Oxaloacetate (R00351, EC 2.3.3.5). Catalysed by 2-methylcitrate synthase: DTO10_05040.
2. Citrate <=> Isocitrate. Citrate <=> cis-Aconitate + H2O (R01325, EC 4.2.1.3). Catalysed by aconitate hydratase A / 2-methylisocitrate dehydratase: acnA (DTO10_24150). Then: Isocitrate <=> cis-Aconitate + H2O (R01900, EC 4.2.1.3). Catalysed by aconitate hydratase A / 2-methylisocitrate dehydratase: acnA. Alternatively: Citrate <=> Isocitrate (R01324, EC 4.2.1.3). Catalysed by aconitate hydratase A / 2-methylisocitrate dehydratase: acnA.
3. Isocitrate => 2-Oxoglutarate. Isocitrate + NADP+ <=> Oxalosuccinate + NADPH + H+ (R01899, EC 1.1.1.42). Catalysed by isocitrate dehydrogenase: DTO10_05035. Then: Oxalosuccinate <=> 2-Oxoglutarate + CO2 (R00268, EC 1.1.1.42). Catalysed by isocitrate dehydrogenase: DTO10_05035. Alternatively: Isocitrate + NADP+ <=> 2-Oxoglutarate + CO2 + NADPH + H+ (R00267, EC 1.1.1.42). Catalysed by isocitrate dehydrogenase: DTO10_05035.
4. 2-Oxoglutarate + Enzyme N6-(lipoyl)lysine => [Dihydrolipoyllysine-residue succinyltransferase] S-succinyldihydrolipoyllysine. 2-Oxoglutarate + Thiamin diphosphate <=> 3-Carboxy-1-hydroxypropyl-ThPP + CO2 (R00621, EC 1.2.4.2). Catalysed by 2-oxoglutarate dehydrogenase E1 component: sucA (DTO10_01180). Then: 3-Carboxy-1-hydroxypropyl-ThPP + Enzyme N6-(lipoyl)lysine <=> [Dihydrolipoyllysine-residue succinyltransferase] S-succinyldihydrolipoyllysine + Thiamin diphosphate (R03316, EC 1.2.4.2). Catalysed by 2-oxoglutarate dehydrogenase E1 component: sucA. Alternatively: 2-Oxoglutarate + Enzyme N6-(lipoyl)lysine <=> [Dihydrolipoyllysine-residue succinyltransferase] S-succinyldihydrolipoyllysine + CO2 (R01700, EC 1.2.4.2). Catalysed by 2-oxoglutarate dehydrogenase E1 component: sucA.
5. [Dihydrolipoyllysine-residue succinyltransferase] S-succinyldihydrolipoyllysine <=> Succinyl-CoA + Enzyme N6-(dihydrolipoyl)lysine. Succinyl-CoA + Enzyme N6-(dihydrolipoyl)lysine <=> CoA + [Dihydrolipoyllysine-residue succinyltransferase] S-succinyldihydrolipoyllysine (R02570, EC 2.3.1.61). Catalysed by 2-oxoglutarate dehydrogenase E2 component (dihydrolipoamide succinyltransferase): DTO10_01175.
6. Enzyme N6-(dihydrolipoyl)lysine <=> Enzyme N6-(lipoyl)lysine. Enzyme N6-(dihydrolipoyl)lysine + NAD+ <=> Enzyme N6-(lipoyl)lysine + NADH + H+ (R07618, EC 1.8.1.4). Catalysed by dihydrolipoyl dehydrogenase: lpdA (DTO10_02925), lpdA (DTO10_17775), lpdA (DTO10_19720), lpdA (DTO10_25295), lpdA (DTO10_26155).
  Alternative to steps 4-5: 2-Oxoglutarate <=> Succinyl-CoA. 2 Reduced ferredoxin + Succinyl-CoA + CO2 + 2 H+ <=> 2 Oxidized ferredoxin + 2-Oxoglutarate + CoA (R01197, EC 1.2.7.11, 1.2.7.3). Catalysed by 2-oxoglutarate/2-oxoacid ferredoxin oxidoreductase subunit alpha: DTO10_20995; 2-oxoglutarate/2-oxoacid ferredoxin oxidoreductase subunit beta: DTO10_21000.
7. Succinyl-CoA <=> Succinate. ATP + Succinate + CoA <=> ADP + Orthophosphate + Succinyl-CoA (R00405, EC 6.2.1.5). Catalysed by succinyl-CoA synthetase alpha subunit: DTO10_20520; succinyl-CoA synthetase beta subunit: DTO10_20515. Alternatively: Succinyl-CoA + Acetate <=> Acetyl-CoA + Succinate (R10343, EC 2.8.3.18). Catalysed by succinyl-CoA:acetate CoA-transferase: DTO10_14375.
8. Succinate <=> Fumarate. Quinone + Succinate <=> Hydroquinone + Fumarate (R02164, EC 1.3.5.1). Catalysed by succinate dehydrogenase flavoprotein subunit: DTO10_04740; succinate dehydrogenase iron-sulfur subunit: DTO10_04735; succinate dehydrogenase cytochrome b subunit: DTO10_04745.
9. Fumarate <=> (S)-Malate. (S)-Malate <=> Fumarate + H2O (R01082, EC 4.2.1.2). Catalysed by fumarate hydratase, class I: DTO10_14665; fumarate hydratase, class II: fumC (DTO10_17960).
10. (S)-Malate => Oxaloacetate. (S)-Malate + NAD+ <=> Oxaloacetate + NADH + H+ (R00342, EC 1.1.1.37). Catalysed by malate dehydrogenase: mdh (DTO10_05030). Alternatively: (S)-Malate + Quinone <=> Oxaloacetate + Hydroquinone (R00361, EC 1.1.5.4). Catalysed by malate dehydrogenase (quinone): DTO10_06720.

## Pyruvate oxidation, pyruvate => acetyl-CoA (module M00307, complete in this genome)
1. Pyruvate + Thiamin diphosphate => 2-(alpha-Hydroxyethyl)thiamine diphosphate. Pyruvate + Thiamin diphosphate <=> 2-(alpha-Hydroxyethyl)thiamine diphosphate + CO2 (R00014, EC 1.2.4.1). Catalysed by pyruvate dehydrogenase E1 component subunit alpha: pdhA (DTO10_19705); pyruvate dehydrogenase E1 component subunit beta: DTO10_19710.
2. 2-(alpha-Hydroxyethyl)thiamine diphosphate + Enzyme N6-(lipoyl)lysine <=> [Dihydrolipoyllysine-residue acetyltransferase] S-acetyldihydrolipoyllysine + Thiamin diphosphate (R03270, EC 1.2.4.1). Catalysed by pyruvate dehydrogenase E1 component subunit alpha: pdhA; pyruvate dehydrogenase E1 component subunit beta: DTO10_19710.
3. [Dihydrolipoyllysine-residue acetyltransferase] S-acetyldihydrolipoyllysine <=> Acetyl-CoA + Enzyme N6-(dihydrolipoyl)lysine. Acetyl-CoA + Enzyme N6-(dihydrolipoyl)lysine <=> CoA + [Dihydrolipoyllysine-residue acetyltransferase] S-acetyldihydrolipoyllysine (R02569, EC 2.3.1.12). Catalysed by pyruvate dehydrogenase E2 component (dihydrolipoyllysine-residue acetyltransferase): DTO10_19715, DTO10_25300.
  Alternative to steps 1-3: Pyruvate => Acetyl-CoA. Pyruvate + CoA + NAD+ <=> Acetyl-CoA + CO2 + NADH + H+ (R00209, EC 1.2.1.104). Catalysed by pyruvate dehydrogenase E1 component subunit alpha: pdhA; pyruvate dehydrogenase E1 component subunit beta: DTO10_19710; dihydrolipoyl dehydrogenase: lpdA; pyruvate dehydrogenase E2 component (dihydrolipoyllysine-residue acetyltransferase): DTO10_19715, DTO10_25300. Alternatively: 2 Reduced ferredoxin + Acetyl-CoA + CO2 + 2 H+ <=> 2 Oxidized ferredoxin + Pyruvate + CoA (R01196, EC 1.2.7.11). Catalysed by 2-oxoglutarate/2-oxoacid ferredoxin oxidoreductase subunit alpha: DTO10_20995; 2-oxoglutarate/2-oxoacid ferredoxin oxidoreductase subunit beta: DTO10_21000.
4. Enzyme N6-(dihydrolipoyl)lysine <=> Enzyme N6-(lipoyl)lysine. Reaction R07618 (lpdA), as in step 6 of module M00009.

## Further reactions
  Oxaloacetate => Phosphoenolpyruvate. ATP + Oxaloacetate <=> ADP + Phosphoenolpyruvate + CO2 (R00341, EC 4.1.1.49). Catalysed by phosphoenolpyruvate carboxykinase (ATP): pckA (DTO10_08470).
  Pyruvate => Oxaloacetate. ATP + Pyruvate + HCO3- <=> ADP + Orthophosphate + Oxaloacetate (R00344, EC 6.4.1.1). Catalysed by pyruvate carboxylase: pyc (DTO10_19875).

## Modules complete in this genome
  Citrate cycle, first carbon oxidation, oxaloacetate => 2-oxoglutarate (M00010)
  Citrate cycle, second carbon oxidation, 2-oxoglutarate => oxaloacetate (M00011)
  Gluconeogenesis, oxaloacetate => fructose-6P (M00003)
  Citrate cycle (TCA cycle, Krebs cycle) (M00009)
  Pyruvate oxidation, pyruvate => acetyl-CoA (M00307)
